Organism: Canis familiaris

Inferred computationally, by protein orthology, from the curated human pathway; names of forms and residue numbers follow that pathway's proteins.

Steps:

1. CTNS cotransports CySS-, H+ from lysosomal lumen to cytosol
H+ [lysosomal lumen] + CySS- [lysosomal lumen] -> H+ [cytosol] + CySS- [cytosol]
Catalysed by: CTNS [lysosomal membrane], L-cystine transmembrane transporter activity
Where:
  CySS- = L-cystine zwitterion
Evidence (PubMed): 22649030, 10571941, 27102039, 9537412

Participating genes (sub-pathways included) (3): CTNS, SLC15A1, SLC15A4

Name of the pathway: SLC-mediated transport of oligopeptides
Reactome R-CFA-9959399; GO: oligopeptide transmembrane transport (GO:0035672)

Part of: SLC-mediated transmembrane transport
Contains the pathways:
- Proton/oligopeptide cotransporters